MapMan bin: RNA biosynthesis > RNA polymerase I-dependent transcription > CCG-interacting transcriptional regulator (CBP)
Species: Durio zibethinus
Database: MapMan bin assignment (PLAZA 5.0)
Identifier: 15.2.4
Parent bin: RNA biosynthesis > RNA polymerase I-dependent transcription

Genes assigned to this bin (2):
- Duzib052G0855
- Duzib132G0812
